Tetrahydrofolate interconversion in Terribacillus halophilus

Class: One-carbon metabolism. Proteins placed by automatic annotation (unreviewed entries).

Member: glycine hydroxymethyltransferase (EC 2.1.2.1). Genes: glyA (SAMN05421663_101215, A0A1G6IC43)
  (6R)-5,10-methylene-5,6,7,8-tetrahydrofolate + glycine + H2O = (6S)-5,6,7,8-tetrahydrofolate + L-serine [RHEA:15481]
Member: methylenetetrahydrofolate dehydrogenase (NADP(+)) (EC 1.5.1.5); methenyltetrahydrofolate cyclohydrolase (EC 3.5.4.9). Genes: folD (SAMN05421663_11350, A0A1G6VP26)
  (6R)-5,10-methylene-5,6,7,8-tetrahydrofolate + NADP(+) = (6R)-5,10-methenyltetrahydrofolate + NADPH [RHEA:22812]
  (6R)-5,10-methenyltetrahydrofolate + H2O = (6R)-10-formyltetrahydrofolate + H(+) [RHEA:23700]
